Pathway: Aminoacyl-tRNA biosynthesis - Coprococcus sp. ART55/1
KEGG pathway coo00970
Organism: Coprococcus sp. ART55/1 (Prokaryotes > Bacteria > Clostridia > Coprococcus)
Genes are placed on KEGG's reference pathway by orthology. The organism may not use every step.
Class: Genetic Information Processing > Translation

## Reactions
* L-Tyrosine => L-Tyrosyl-tRNA(Tyr). ATP + L-Tyrosine + tRNA(Tyr) <=> AMP + Diphosphate + L-Tyrosyl-tRNA(Tyr) (R02918, EC 6.1.1.1). Catalysed by tyrosyl-tRNA synthetase: CCU_11560.
* L-Alanine => L-Alanyl-tRNA. ATP + L-Alanine + tRNA(Ala) <=> AMP + Diphosphate + L-Alanyl-tRNA (R03038, EC 6.1.1.7). Catalysed by alanyl-tRNA synthetase: CCU_26190.
* L-Arginine => L-Arginyl-tRNA(Arg). ATP + L-Arginine + tRNA(Arg) <=> AMP + Diphosphate + L-Arginyl-tRNA(Arg) (R03646, EC 6.1.1.19). Catalysed by arginyl-tRNA synthetase: CCU_19340.
* L-Asparaginyl-tRNA(Asn) => L-Aspartyl-tRNA(Asn). L-Asparaginyl-tRNA(Asn) + L-Glutamate + Orthophosphate + ADP <=> L-Aspartyl-tRNA(Asn) + L-Glutamine + ATP + H2O (R04212, EC 6.3.5.6). Catalysed by aspartyl-tRNA(Asn)/glutamyl-tRNA(Gln) amidotransferase subunit C: CCU_02110.
* L-Cysteine => L-Cysteinyl-tRNA(Cys). ATP + L-Cysteine + tRNA(Cys) <=> AMP + Diphosphate + L-Cysteinyl-tRNA(Cys) (R03650, EC 6.1.1.16). Catalysed by cysteinyl-tRNA synthetase: CCU_15670.
* Glutaminyl-tRNA => L-Glutamyl-tRNA(Gln). Glutaminyl-tRNA + L-Glutamate + Orthophosphate + ADP <=> L-Glutamyl-tRNA(Gln) + L-Glutamine + ATP + H2O (R03905, EC 6.3.5.7). Catalysed by aspartyl-tRNA(Asn)/glutamyl-tRNA(Gln) amidotransferase subunit C: CCU_02110.
* L-Histidine => L-Histidyl-tRNA(His). ATP + L-Histidine + tRNA(His) <=> AMP + Diphosphate + L-Histidyl-tRNA(His) (R03655, EC 6.1.1.21). Catalysed by histidyl-tRNA synthetase: CCU_12090.
* L-Isoleucine => L-Isoleucyl-tRNA(Ile). ATP + L-Isoleucine + tRNA(Ile) <=> AMP + Diphosphate + L-Isoleucyl-tRNA(Ile) (R03656, EC 6.1.1.5). Catalysed by isoleucyl-tRNA synthetase: CCU_19930.
* L-Leucine => L-Leucyl-tRNA. ATP + L-Leucine + tRNA(Leu) <=> AMP + Diphosphate + L-Leucyl-tRNA (R03657, EC 6.1.1.4). Catalysed by leucyl-tRNA synthetase: CCU_12230.
* L-Methionine => L-Methionyl-tRNA. ATP + L-Methionine + tRNA(Met) <=> AMP + Diphosphate + L-Methionyl-tRNA (R03659, EC 6.1.1.10). Catalysed by methionyl-tRNA synthetase: CCU_17890.
* L-Methionyl-tRNA + 10-Formyltetrahydrofolate <=> Tetrahydrofolate + N-Formylmethionyl-tRNA (R03940, EC 2.1.2.9). Catalysed by methionyl-tRNA formyltransferase: CCU_24560.
* L-Phenylalanine => L-Phenylalanyl-tRNA(Phe). ATP + L-Phenylalanine + tRNA(Phe) <=> AMP + Diphosphate + L-Phenylalanyl-tRNA(Phe) (R03660, EC 6.1.1.20). Catalysed by phenylalanyl-tRNA synthetase alpha chain: CCU_01970.
* L-Proline => L-Prolyl-tRNA(Pro). ATP + L-Proline + tRNA(Pro) <=> AMP + Diphosphate + L-Prolyl-tRNA(Pro) (R03661, EC 6.1.1.15). Catalysed by prolyl-tRNA synthetase: CCU_19700.
* L-Threonine => L-Threonyl-tRNA(Thr). ATP + L-Threonine + tRNA(Thr) <=> AMP + Diphosphate + L-Threonyl-tRNA(Thr) (R03663, EC 6.1.1.3). Catalysed by threonyl-tRNA synthetase: CCU_13770.
* L-Tryptophan => L-Tryptophanyl-tRNA(Trp). ATP + L-Tryptophan + tRNA(Trp) <=> AMP + Diphosphate + L-Tryptophanyl-tRNA(Trp) (R03664, EC 6.1.1.2). Catalysed by tryptophanyl-tRNA synthetase: CCU_09490.
* L-Valine => L-Valyl-tRNA(Val). ATP + L-Valine + tRNA(Val) <=> AMP + Diphosphate + L-Valyl-tRNA(Val) (R03665, EC 6.1.1.9). Catalysed by valyl-tRNA synthetase: CCU_17220.
* L-Aspartate => L-Aspartyl-tRNA(Asp). tRNA(Asp) + L-Aspartate + ATP <=> L-Aspartyl-tRNA(Asp) + Diphosphate + AMP (R05577, EC 6.1.1.12). Catalysed by aspartyl-tRNA synthetase: CCU_12380, CCU_18070.
* L-Glutamate => L-Glutamyl-tRNA(Glu). tRNA(Glu) + L-Glutamate + ATP <=> L-Glutamyl-tRNA(Glu) + Diphosphate + AMP (R05578, EC 6.1.1.17). Catalysed by glutamyl-tRNA synthetase: CCU_13600.

## Other genes on the map
* CCU_T_29340: CCU_T_29340 [K14219]
* CCU_T_29400: CCU_T_29400 [K14219]
* CCU_T_29570: CCU_T_29570 [K14219]
* CCU_T_29420: CCU_T_29420 [K14220]
* CCU_T_29430: CCU_T_29430 [K14222]
* CCU_T_29470: CCU_T_29470 [K14222]
* CCU_T_29330: CCU_T_29330 [K14223]
* CCU_T_29440: CCU_T_29440 [K14224]
* CCU_T_29520: CCU_T_29520 [K14225]
* CCU_T_29530: CCU_T_29530 [K14225]
* CCU_T_29360: CCU_T_29360 [K14228]
* CCU_T_29450: CCU_T_29450 [K14228]
* CCU_T_29540: CCU_T_29540 [K14228]
* CCU_T_29550: CCU_T_29550 [K14228]
* CCU_T_29580: CCU_T_29580 [K14228]
* CCU_T_29500: CCU_T_29500 [K14229]
* CCU_T_29490: CCU_T_29490 [K14230]
* CCU_T_29510: CCU_T_29510 [K14231]
* CCU_T_29560: CCU_T_29560 [K14232]
* CCU_T_29370: CCU_T_29370 [K14233]
* CCU_T_29380: CCU_T_29380 [K14233]
* CCU_T_29410: CCU_T_29410 [K14233]
* CCU_T_29390: CCU_T_29390 [K14234]
* CCU_T_29590: CCU_T_29590 [K14234]
* CCU_T_29320: CCU_T_29320 [K14235]
* CCU_T_29350: CCU_T_29350 [K14235]
* CCU_T_29480: CCU_T_29480 [K14237]
